(R)-mevalonate degradation in Polaribacter reichenbachii

Class: Metabolic intermediate metabolism. Proteins placed by automatic annotation (unreviewed entries).

Sub-pathway: (S)-3-hydroxy-3-methylglutaryl-CoA from (R)-mevalonate
Step 1 of 1: hydroxymethylglutaryl-CoA reductase (EC 1.1.1.88). Genes: LPB301_14905 (A0A1B8TSD5)
  (R)-mevalonate + 2 NAD(+) + CoA = (3S)-3-hydroxy-3-methylglutaryl-CoA + 2 NADH + 2 H(+) [RHEA:14833]
